A KEGG organism pathway
Organism: Solidesulfovibrio magneticus (Prokaryotes > Bacteria > Thermodesulfobacteriota > Solidesulfovibrio)
Derived from the reference map by orthology, which does not show that the pathway is active here.

Reaction sequence 1 (genes listed for only part of it):
1. L-Glutamate => 4-Aminobutanoate. Reaction R00261. No gene is listed for this step.
2. 4-Aminobutanoate <=> Succinate semialdehyde. 4-Aminobutanoate + 2-Oxoglutarate <=> Succinate semialdehyde + L-Glutamate (R01648, EC 2.6.1.19). Catalysed by 4-aminobutyrate aminotransferase / (S)-3-amino-2-methylpropionate transaminase / 5-aminovalerate transaminase: gabT (DMR_22640).
3. Succinate semialdehyde => Succinate. Succinate semialdehyde + NAD+ + H2O <=> Succinate + NADH + H+ (R00713, EC 1.2.1.16). Catalysed by succinate-semialdehyde dehydrogenase / glutarate-semialdehyde dehydrogenase: gabD (DMR_17530). Alternatively: Succinate semialdehyde + NADP+ + H2O <=> Succinate + NADPH + H+ (R00714, EC 1.2.1.16, 1.2.1.79). Catalysed by succinate-semialdehyde dehydrogenase / glutarate-semialdehyde dehydrogenase: gabD.

Further reactions:
  L-Glutamate <=> Ammonia + 2-Oxoglutarate. L-Glutamate + NAD+ + H2O <=> 2-Oxoglutarate + Ammonia + NADH + H+ (R00243, EC 1.4.1.2). Catalysed by glutamate dehydrogenase: DMR_20420.
  L-Glutamate <=> Ammonia + 2-Oxoglutarate. L-Glutamate + NADP+ + H2O <=> 2-Oxoglutarate + Ammonia + NADPH + H+ (R00248, EC 1.4.1.13). Catalysed by glutamate synthase (NADPH) large chain: DMR_46030; glutamate synthase (NADPH) small chain: DMR_30990, gltD (DMR_34330).
  L-Glutamine + 2-Oxoglutarate => L-Glutamate. 2 L-Glutamate + NADP+ <=> L-Glutamine + 2-Oxoglutarate + NADPH + H+ (R00114, EC 1.4.1.13). Catalysed by glutamate synthase (NADPH) large chain: DMR_46030; glutamate synthase (NADPH) small chain: DMR_30990, gltD.
  L-Glutamate => L-Glutamine. ATP + L-Glutamate + Ammonia <=> ADP + Orthophosphate + L-Glutamine (R00253, EC 6.3.1.2). Catalysed by glutamine synthetase: glnA (DMR_06110), glnN (DMR_10730).
  L-Glutamine => Ammonia + L-Glutamate. L-Glutamine + H2O <=> L-Glutamate + Ammonia (R00256, EC 3.5.1.2, 6.3.5.5). Catalysed by carbamoyl-phosphate synthase large subunit: carB (DMR_22160); carbamoyl-phosphate synthase small subunit: carA (DMR_20320); phosphoribosylformylglycinamidine synthase subunit PurQ / glutaminase: purQ (DMR_25900).
  L-Glutamine => Carbamoyl phosphate. 2 ATP + L-Glutamine + HCO3- + H2O <=> 2 ADP + Orthophosphate + L-Glutamate + Carbamoyl phosphate (R00575, EC 6.3.5.5). Catalysed by carbamoyl-phosphate synthase large subunit: carB; carbamoyl-phosphate synthase small subunit: carA.
  L-Glutamine => D-Glucosamine 6-phosphate. L-Glutamine + D-Fructose 6-phosphate <=> L-Glutamate + D-Glucosamine 6-phosphate (R00768, EC 2.6.1.16). Catalysed by glutamine---fructose-6-phosphate transaminase (isomerizing): glmS (DMR_43340).
  L-Glutamine => 5-Phosphoribosylamine. 5-Phosphoribosylamine + Diphosphate + L-Glutamate <=> L-Glutamine + 5-Phospho-alpha-D-ribose 1-diphosphate + H2O (R01072, EC 2.4.2.14). Catalysed by amidophosphoribosyltransferase: purF (DMR_22150).
  (S)-1-Pyrroline-5-carboxylate <=> L-Glutamate. (S)-1-Pyrroline-5-carboxylate + NAD+ + 2 H2O <=> L-Glutamate + NADH + H+ (R00707, EC 1.2.1.88). Catalysed by RHH-type transcriptional regulator, proline utilization regulon repressor / proline dehydrogenase / delta 1-pyrroline-5-carboxylate dehydrogenase: putA (DMR_43710).
  (S)-1-Pyrroline-5-carboxylate <=> L-Glutamate. (S)-1-Pyrroline-5-carboxylate + NADP+ + 2 H2O <=> L-Glutamate + NADPH + H+ (R00708, EC 1.2.1.88). Catalysed by RHH-type transcriptional regulator, proline utilization regulon repressor / proline dehydrogenase / delta 1-pyrroline-5-carboxylate dehydrogenase: putA.
  Pyruvate => L-Alanine. L-Alanine + NAD+ + H2O <=> Pyruvate + Ammonia + NADH + H+ (R00396, EC 1.4.1.1). Catalysed by alanine dehydrogenase: ald (DMR_45640).
  L-Aspartate <=> Oxaloacetate. L-Aspartate + 2-Oxoglutarate <=> Oxaloacetate + L-Glutamate (R00355, EC 2.6.1.1). Catalysed by aspartate aminotransferase: DMR_45930; aspartate aminotransferase: DMR_34740.
  L-Aspartate => Oxaloacetate. L-Aspartate + H2O + Oxygen <=> Oxaloacetate + Ammonia + Hydrogen peroxide (R00357, EC 1.4.3.16). Catalysed by L-aspartate oxidase: nadB (DMR_18190).
  L-Asparagine => L-Aspartate. L-Asparagine + H2O <=> L-Aspartate + Ammonia (R00485, EC 3.5.1.1). Catalysed by L-asparaginase: DMR_05910.
  L-Aspartate => Fumarate. L-Aspartate <=> Fumarate + Ammonia (R00490, EC 4.3.1.1). Catalysed by aspartate ammonia-lyase: aspA (DMR_00400), DMR_02490.
  L-Aspartate <=> D-Aspartate (R00491, EC 5.1.1.13). Catalysed by aspartate racemase: DMR_02200.
  L-Aspartate <=> L-Asparagine. ATP + L-Aspartate + L-Glutamine + H2O <=> AMP + Diphosphate + L-Asparagine + L-Glutamate (R00578, EC 6.3.5.4). Catalysed by asparagine synthase (glutamine-hydrolysing): DMR_00560, DMR_42760, DMR_42790.
  L-Aspartate => N6-(1,2-Dicarboxyethyl)-AMP. GTP + IMP + L-Aspartate <=> GDP + Orthophosphate + N6-(1,2-Dicarboxyethyl)-AMP (R01135, EC 6.3.4.4). Catalysed by adenylosuccinate synthase: purA (DMR_03250).
  N6-(1,2-Dicarboxyethyl)-AMP => Fumarate. N6-(1,2-Dicarboxyethyl)-AMP <=> Fumarate + AMP (R01083, EC 4.3.2.2). Catalysed by adenylosuccinate lyase: purB (DMR_46260).
  L-Aspartate => N-Carbamoyl-L-aspartate. Carbamoyl phosphate + L-Aspartate <=> Orthophosphate + N-Carbamoyl-L-aspartate (R01397, EC 2.1.3.2). Catalysed by aspartate carbamoyltransferase catalytic subunit: pyrB (DMR_00720).
  L-Aspartate => N-(L-Arginino)succinate. ATP + L-Citrulline + L-Aspartate <=> AMP + Diphosphate + N-(L-Arginino)succinate (R01954, EC 6.3.4.5). Catalysed by argininosuccinate synthase: argG (DMR_26530).
  N-(L-Arginino)succinate => Fumarate. N-(L-Arginino)succinate <=> Fumarate + L-Arginine (R01086, EC 4.3.2.1). Catalysed by argininosuccinate lyase: argH (DMR_26520).

Name of this pathway: Alanine, aspartate and glutamate metabolism - Solidesulfovibrio magneticus
KEGG pathway dma00250
Class: Metabolism > Amino acid metabolism
